# Cd6
Organism: Rattus norvegicus

Ligands in cell-cell communication lists:
- Alcam (CD166 antigen): listed by ConnectomeDB2025; inferred from the human pair; PMID 16352806
- Cd72: listed by ConnectomeDB2025; inferred from the human pair; PMID 39026665
- Cdcp1: listed by ConnectomeDB2025; inferred from the human pair; PMID 28760953, 39455095